AGORA2 Clostridiales incertae sedis nov ERR1022334: genome-scale metabolic model of Clostridiales incertae sedis nov ERR1022334 (version 2.01)
AGORA2 reconstructs the metabolism of human-associated microbes: drafts from KBase/ModelSEED refined with the DEMETER pipeline (Heinken et al. 2023, PMID 36658342).

The model has 831 reactions, 828 metabolites and 520 genes. Metabolites by compartment: cytosol 756, extracellular space 72.

Subsystems (reactions, genes):
- Glycerophospholipid metabolism: 82, 10
- Transport, extracellular: 81, 67
- Exchange/demand reaction: 79, 98
- Fatty acid synthesis: 63, 16
- Cell wall biosynthesis: 53, 26
- Nucleotide interconversion: 45, 27
- Glycolysis/gluconeogenesis: 23, 22
- Valine, leucine, and isoleucine metabolism: 19, 14
- Peptide metabolism: 18, 1
- Pyrimidine synthesis: 18, 11
- NAD metabolism: 18, 13
- Pyruvate metabolism: 16, 25
- Methionine and cysteine metabolism: 15, 19
- Glycine, serine, alanine, and threonine metabolism: 15, 19
- Ubiquinone and other terpenoid-quinone biosynthesis: 15, 0
- Terpenoid backbone biosynthesis: 15, 6
- Arginine and proline metabolism: 14, 16
- Pyrimidine catabolism: 14, 8
- Folate metabolism: 13, 10
- Purine synthesis: 12, 12
- Vitamin B12 metabolism: 11, 3
- CoA synthesis: 11, 8
- Histidine metabolism: 11, 11
- Lysine metabolism: 10, 11
- Vitamin B2 metabolism: 10, 9
- Phenylalanine metabolism: 10, 14
- Tryptophan metabolism: 9, 10
- Fatty acid oxidation: 9, 6
- Pentose phosphate pathway: 9, 9
- Purine catabolism: 9, 7
- Citric acid cycle: 8, 5
- Aminosugar metabolism: 8, 7
- Butanoate metabolism: 7, 8
- Alanine and aspartate metabolism: 7, 11
- Glutamate metabolism: 6, 9
- Thiamine metabolism: 6, 4
- Tyrosine metabolism: 5, 9
- Propanoate metabolism: 5, 13
- Urea cycle: 5, 5
- Reactions with no subsystem: 5, 7
- Nucleotide salvage pathway: 4, 3
- Biotin metabolism: 4, 2
- Heme synthesis: 4, 2
- Glyoxylate and dicarboxylate metabolism: 4, 5
- Vitamin B6 metabolism: 3, 4
- Beta-alanine metabolism: 3, 1
- Cholesterol metabolism: 3, 2
- Fructose and mannose metabolism: 2, 3
- Unassigned: 2, 2
- Glutathione metabolism: 1, 1
- Benzoate degradation: 1, 2
- Nitrogen metabolism: 1, 2
- Biosynthesis of siderophore group nonribosomal peptides: 1, 1
- Inositol phosphate metabolism: 1, 1
- Oxidative phosphorylation: 1, 2
- Lipoate metabolism: 1, 4
- Selenoamino acid metabolism: 1, 1
- Others: 1, 1
- Sulfur metabolism: 1, 0
- Lipopolysaccharide biosynthesis: 1, 1
- Starch and sucrose metabolism: 1, 0
- CoA catabolism: 1, 1